# Biosynthesis of unsaturated fatty acids - Faecalibacter bovis
KEGG pathway fbo01040
Organism: Faecalibacter bovis (Prokaryotes > Bacteria > Bacteroidota > Faecalibacter)
Projected from a reference pathway through KEGG orthologs, so not all of it need apply to this organism.
Class: Metabolism > Lipid metabolism

Reactions:
- Palmitoyl-CoA => Hexadecanoic acid. Palmitoyl-CoA + H2O <=> CoA + Hexadecanoic acid (R01274, EC 3.1.2.20). Catalysed by acyl-CoA thioesterase II: J9309_13420.
- Octadecanoyl-[acyl-carrier protein] => Oleoyl-[acyl-carrier protein]. Octadecanoyl-[acyl-carrier protein] + 2 Reduced ferredoxin + Oxygen + 2 H+ <=> Oleoyl-[acyl-carrier protein] + 2 Oxidized ferredoxin + 2 H2O (R03370, EC 1.14.19.2). Catalysed by acyl-[acyl-carrier protein] desaturase: J9309_10390.
- Stearoyl-CoA => Oleoyl-CoA. Stearoyl-CoA + 2 Ferrocytochrome b5 + Oxygen + 2 H+ <=> Oleoyl-CoA + 2 Ferricytochrome b5 + 2 H2O (R02222, EC 1.14.19.1). Catalysed by stearoyl-CoA desaturase (Delta-9 desaturase): J9309_10875.
- Palmitoyl-CoA => Palmitoleoyl-CoA. Palmitoyl-CoA + 2 Ferrocytochrome b5 + Oxygen + 2 H+ <=> Palmitoleoyl-CoA + 2 Ferricytochrome b5 + 2 H2O (R12173, EC 1.14.19.1). Catalysed by stearoyl-CoA desaturase (Delta-9 desaturase): J9309_10875.
